Organism: Gillisella taibaishanensis. Proteins placed by automatic annotation (unreviewed entries).

Sub-pathway: 5-phospho-alpha-D-ribose 1-diphosphate from D-ribose 5-phosphate (route I)
Step 1 of 1: ribose-phosphate diphosphokinase (EC 2.7.6.1). Genes: prs (BJF91_19615, A0A1Q9A3V3)
  D-ribose 5-phosphate + ATP = 5-phospho-alpha-D-ribose 1-diphosphate + AMP + H(+) [RHEA:15609]

Sub-pathway: 5-phospho-alpha-D-ribose 1-diphosphate from D-ribose 5-phosphate (route II)
Step 3 of 3: ribose 1,5-bisphosphate phosphokinase (EC 2.7.4.23). Genes: phnN (BJF91_06420, A0A1Q9A8E8)
  alpha-D-ribose 1,5-bisphosphate + ATP = 5-phospho-alpha-D-ribose 1-diphosphate + ADP [RHEA:20109]

Not placed at a step:
Member: phosphopentomutase (EC 5.4.2.7). Genes: deoB (BJF91_06200, A0A1Q9A8C2)
  alpha-D-ribose 1-phosphate = D-ribose 5-phosphate [RHEA:18793]
  2-deoxy-alpha-D-ribose 1-phosphate = 2-deoxy-D-ribose 5-phosphate [RHEA:27658]

Pathway: 5-phospho-alpha-D-ribose 1-diphosphate biosynthesis (metabolic intermediate biosynthesis) in Gillisella taibaishanensis.
